Pathway: Novobiocin biosynthesis - Dolichospermum compactum
KEGG pathway dcm00401
Organism: Dolichospermum compactum (Prokaryotes > Bacteria > Cyanobacteriota > Dolichospermum)
Genes are placed on KEGG's reference pathway by orthology. The organism may not use every step.
Only part of this genome's gene assignments is listed here.
Class: Metabolism > Biosynthesis of other secondary metabolites

## Reactions
  L-Tyrosine <=> 3-(4-Hydroxyphenyl)pyruvate. L-Tyrosine + 2-Oxoglutarate <=> 3-(4-Hydroxyphenyl)pyruvate + L-Glutamate (R00734, EC 2.6.1.1, 2.6.1.9). Catalysed by aspartate aminotransferase: NIES806_00970; histidinol-phosphate aminotransferase: NIES806_18490.
